Organism: Nocardiopsis metallicus. Proteins placed by automatic annotation (unreviewed entries).

Sub-pathway: AMP from IMP
Step 1 of 2: adenylosuccinate synthase (EC 6.3.4.4). Genes: purA (HNR07_004781, A0A840WBX4), purA (HNR07_000333, A0A840WD56)
  IMP + L-aspartate + GTP = N(6)-(1,2-dicarboxyethyl)-AMP + GDP + phosphate + 2 H(+) [RHEA:15753]
Step 2 of 2: adenylosuccinate lyase (EC 4.3.2.2). Genes: HNR07_001067 (A0A840VZJ5)
  N(6)-(1,2-dicarboxyethyl)-AMP = fumarate + AMP [RHEA:16853]
  (2S)-2-[5-amino-1-(5-phospho-beta-D-ribosyl)imidazole-4-carboxamido]succinate = 5-amino-1-(5-phospho-beta-D-ribosyl)imidazole-4-carboxamide + fumarate [RHEA:23920]

Pathway: AMP biosynthesis via de novo pathway (purine metabolism) in Nocardiopsis metallicus.
